A KEGG organism pathway
Organism: Crinalium epipsammum (Prokaryotes > Bacteria > Cyanobacteriota > Crinalium)
Derived from the reference map by orthology, which does not show that the pathway is active here.

## Reactions
  Benzoyl phosphate => Benzoate. Benzoyl phosphate + H2O <=> Benzoate + Orthophosphate (R01421, EC 3.6.1.7). Catalysed by acylphosphatase: Cri9333_0097.
  Phenol => 4-Hydroxybenzoate. 4-Hydroxybenzoate <=> Phenol + CO2 (R01238, EC 4.1.1.61). Catalysed by flavin prenyltransferase: Cri9333_2834.
  Benzamide => Benzoate. Benzamide + H2O <=> Benzoate + Ammonia (R05590, EC 3.5.1.4). Catalysed by amidase: Cri9333_3285.

The pathway described above: Aminobenzoate degradation - Crinalium epipsammum
KEGG pathway cep00627
Class: Metabolism > Xenobiotics biodegradation and metabolism
